Upstream protein: Pnp
Organism: Rattus norvegicus (translated from human by orthology)
Modification: phosphorylation
Evidence: text mining, prediction, high-throughput screens or automatic expansion of pathway diagrams; not curated as such by hand; the effect may be indirect
Protein name: Purine nucleoside phosphorylase

Proteins and sites reported downstream:
- Nfkbia: Ser32 [Sparser; PMID 24586486]